# Chloroalkane and chloroalkene degradation - Escherichia marmotae
KEGG pathway ema00625
Organism: Escherichia marmotae (Prokaryotes > Bacteria > Enterobacteria > Escherichia)
Projected from a reference pathway through KEGG orthologs, so not all of it need apply to this organism.
Class: Metabolism > Xenobiotics biodegradation and metabolism

Reactions:
- trans-3-Chloro-2-propene-1-ol => trans-3-Chloroallyl aldehyde. trans-3-Chloro-2-propene-1-ol + NAD+ <=> trans-3-Chloroallyl aldehyde + NADH + H+ (R05233, EC 1.1.1.1). Catalysed by S-(hydroxymethyl)glutathione dehydrogenase / alcohol dehydrogenase: C1192_10880; acetaldehyde dehydrogenase / alcohol dehydrogenase: C1192_05890; alcohol dehydrogenase, propanol-preferring: C1192_04770; alcohol dehydrogenase: C1192_17690.
- cis-3-Chloro-2-propene-1-ol => cis-3-Chloroallyl aldehyde. cis-3-Chloro-2-propene-1-ol + NAD+ <=> cis-3-Chloroallyl aldehyde + NADH + H+ (R05234, EC 1.1.1.1). Catalysed by S-(hydroxymethyl)glutathione dehydrogenase / alcohol dehydrogenase: C1192_10880; acetaldehyde dehydrogenase / alcohol dehydrogenase: C1192_05890; alcohol dehydrogenase, propanol-preferring: C1192_04770; alcohol dehydrogenase: C1192_17690.
